# TGF-beta signaling pathway - Helicoverpa zea (corn earworm)
KEGG pathway hze04350
Organism: Helicoverpa zea (corn earworm) (Eukaryotes > Animals > Insects > Lepidoptera)
The steps and any description are KEGG's general ones. This genome's genes are matched to them by orthology.
Class: Environmental Information Processing > Signal transduction

The transforming growth factor-beta (TGF-beta) family members, which include TGF-betas, activins and bone morphogenetic proteins (BMPs), are structurally related secreted cytokines found in species ranging from worms and insects to mammals. A wide spectrum of cellular functions such as proliferation, apoptosis, differentiation and migration are regulated by TGF-beta family members. TGF-beta family member binds to the Type II receptor and recruits Type I, whereby Type II receptor phosphorylates and activates Type I. The Type I receptor, in turn, phosphorylates receptor-activated Smads ( R-Smads: Smad1, Smad2, Smad3, Smad5, and Smad8). Once phosphorylated, R-Smads associate with the co-mediator Smad, Smad4, and the heteromeric complex then translocates into the nucleus. In the nucleus, Smad complexes activate specific genes through cooperative interactions with other DNA-binding and coactivator (or co-repressor) proteins.

Interactions and regulation (reference wiring, genes placed by orthology):
Key: -> activation, -| inhibition, => induced expression, =| repressed expression, --- binding, -+- dissociation, ..> indirect effect, -/- lost interaction, ... state change.
dpp -> tkv/sax
tkv/sax -> Mad (phosphorylation)
tkv/sax --- 124643186 [BMPR2]; fra
124629920 [GREM] -| dpp/gbb
dpp/gbb -> 124643186 [BMPR2]
sog -| dpp/gbb
Mad -> Med
124637803 [BAMBI] -| tkv/sax
the complex of Med + Mad => emc
rl -| Mad; Smox
Smox -> Med
124635995 [TMEM53]/124636091 [TMEM53] -| Mad
124631779 [LEMD3] -| Mad; Smox
124637803 [BAMBI] -| babo
babo -> Smox (phosphorylation)
Dad -| Smox; Mad
Dad --- Smurf
Smurf -| babo
the complex of Med + Smox -> the complex of Dp + E2f2 + 124637979 [RBL1]
the complex of Dp + E2f2 + 124637979 [RBL1] =| Myc
the complex of SkpA + Cul1 + Roc1a -| Smox
Snoo --- the complex of HDAC1 + Sin3A
the complex of Snoo + HDAC1 + Sin3A -| Med
Achi/124646254 [TGIF1] -| Smox
124637803 [BAMBI] -| sax
sax -> Smox (phosphorylation)
Rho1 -> rock1
mts/Pp2A-29B -> S6k (dephosphorylation)

Genes:
sog (124637494): dorsal-ventral patterning protein Sog [K04657]
124629920: gremlin-1-like isoform X1 [K23318]
124638580: LOW QUALITY PROTEIN: follistatin-A-like [K04661]
dpp (124629722): protein decapentaplegic [K04662]
gbb (124646178): protein 60A [K16621]
124638061: papilin-like [K23377]
tkv (124638710): bone morphogenetic protein receptor type-1B isoform X1 [K13578; EC 2.7.11.30]
sax (124641325): activin receptor type-1 [K04675; EC 2.7.11.30]
124643186: uncharacterized protein LOC124643186 [K04671; EC 2.7.11.30]
fra (124643521): neogenin [K06766]
babo (124645397): TGF-beta receptor type-1-like isoform X1 [K04674; EC 2.7.11.30]
124634765: activin receptor type-2A-like [K13596; EC 2.7.11.30]
124637803: BMP and activin membrane-bound inhibitor homolog [K10162]
Mad (124629735): protein mothers against dpp [K04676]
Smox (124643437): mothers against decapentaplegic homolog 3 isoform X1 [K23605]
Med (124640685): mothers against decapentaplegic homolog 4 isoform X1 [K04501]
Dad (124634393): mothers against decapentaplegic homolog 6 [K04677]
Smurf (124633194): E3 ubiquitin-protein ligase SMURF2 [K04678; EC 2.3.2.26]
Roc1a (124632258): RING-box protein 1A [K03868; EC 2.3.2.32]
Cul1 (124643345): cullin-1 isoform X1 [K03347]
SkpA (124632257): S-phase kinase-associated protein 1 [K03094]
rl (124630960): mitogen-activated protein kinase 1 [K04371; EC 2.7.11.24]
124635995: uncharacterized protein LOC124635995 [K28359]
124636091: uncharacterized protein LOC124636091 [K28359]
124631779: inner nuclear membrane protein Man1-like [K19410]
Rho1 (124638005): ras-like GTP-binding protein Rho1 isoform X1 [K04513]
rock1 (124646364): rho-associated protein kinase 2 isoform X1 [K04514; EC 2.7.11.39]
Pp2A-29B (124641869): serine/threonine-protein phosphatase PP2A 65 kDa regulatory subunit [K03456]
mts (124639087): serine/threonine-protein phosphatase 2A catalytic subunit beta isoform [K04382; EC 3.1.3.16]
S6k (124631215): ribosomal protein S6 kinase beta-2 [K04688; EC 2.7.11.1]
emc (124635072): protein extra-macrochaetae [K17696]
124637979: retinoblastoma-like protein 1 isoform X1 [K04681]
E2f2 (124631061): transcription factor E2F5 [K04682]
Dp (124645802): transcription factor Dp-1 isoform X1 [K04683]
nej (124632218): CREB-binding protein-like isoform X1 [K04498; EC 2.3.1.48]
Snoo (124639202): ski oncogene [K26503]
Sin3A (124643276): paired amphipathic helix protein Sin3b isoform X1 [K11644]
HDAC1 (124635218): histone deacetylase HDAC1 [K06067; EC 3.5.1.98]
Achi (124637977): BEL1-like homeodomain protein 9 [K19383]
124646254: homeobox protein PKNOX2-like [K19383]
Myc (124635434): myc proto-oncogene protein [K04377]

Compounds on the reference map, across all species:
Fe3+

Related pathways:
Ubiquitin mediated proteolysis
